Organism: Brenneria alni. Proteins placed by automatic annotation (unreviewed entries).

Sub-pathway: succinate from succinyl-CoA (ligase route)
Step 1 of 1: succinate--CoA ligase (ADP-forming) (EC 6.2.1.5); succinate--CoA ligase (GDP-forming) (EC 6.2.1.4). Genes: sucC (BIY29_09420, A0A421DNT0), sucD (BIY29_09415, A0A421DNW0)
  succinate + ATP + CoA = succinyl-CoA + ADP + phosphate [RHEA:17661]
  GTP + succinate + CoA = succinyl-CoA + GDP + phosphate [RHEA:22120]

Sub-pathway: fumarate from succinate (eukaryal route)
Step 1 of 1: succinate dehydrogenase (EC 1.3.5.1). Genes: BIY29_09440 (A0A421DNY1)
  a quinone + succinate = fumarate + a quinol [RHEA:40523]

Sub-pathway: (S)-malate from fumarate
Step 1 of 1: fumarate hydratase (EC 4.2.1.2). Genes: fumC (BIY29_04710, A0A421DRV2)
  (S)-malate = fumarate + H2O [RHEA:12460]

Sub-pathway: oxaloacetate from (S)-malate (quinone route)
Step 1 of 1: malate dehydrogenase (quinone) (EC 1.1.5.4). Genes: mqo (BIY29_08260, A0A421DPU5)
  (S)-malate + a quinone = a quinol + oxaloacetate [RHEA:46012]

Sub-pathway: isocitrate from oxaloacetate
Step 1 of 2: citrate synthase (unknown stereospecificity) (EC 2.3.3.16); citrate (Si)-synthase (EC 2.3.3.1). Genes: BIY29_09455 (A0A421DP39), BIY29_07770 (A0A421DQ12)
  oxaloacetate + acetyl-CoA + H2O = citrate + CoA + H(+) [RHEA:16845]
Step 2 of 2: aconitate hydratase (EC 4.2.1.3). Genes: BIY29_13905 (A0A421DLG7)
  citrate = D-threo-isocitrate [RHEA:10336]
Step 2 of 2: aconitate hydratase (EC 4.2.1.3); 2-methylisocitrate dehydratase (EC 4.2.1.99). Genes: BIY29_00065 (A0A421DTL8)
  citrate = D-threo-isocitrate [RHEA:10336]
  (2S,3R)-3-hydroxybutane-1,2,3-tricarboxylate = 2-methyl-cis-aconitate + H2O [RHEA:17941]

Not placed at a step:
Other members. Genes: BIY29_09445 (A0A421DP41)

Pathway: tricarboxylic acid cycle (carbohydrate metabolism) in Brenneria alni.
